Organism: Linum usitatissimum
Source: FlaxCyc enzyme list, placed on PMN pathways by enzyme name (computationally predicted pathway/genome database)

Reaction steps:
1. H2O + α-D-glucopyranose 1-phosphate => phosphate + D-glucopyranose (EC 3.1.3.10; location: periplasm (sensu Gram-negative Bacteria), cytosol)
   no enzyme is linked to this step in the database
2. a ubiquinone [inner membrane (sensu Gram-negative Bacteria)] + D-glucopyranose [out] => a ubiquinol [inner membrane (sensu Gram-negative Bacteria)] + D-glucono-1,5-lactone [out] (EC 1.1.5.2; location: inner membrane (sensu Gram-negative Bacteria))
   enzyme: glucose dehydrogenase, encoded by LUS10036662.G, LUS10033116.G
3. D-glucono-1,5-lactone + H2O => H+ + D-gluconate (EC 3.1.1.17; spontaneous)
4. D-glucopyranose + ATP => D-glucopyranose 6-phosphate + ADP + H+ (EC 2.7.1.1, 2.7.1.2)
   enzyme: hexokinase, encoded by LUS10037367.G, LUS10019038.G, LUS10024336.G, LUS10025815.G, LUS10005019.G, LUS10019962.G, LUS10006843.G, LUS10038287.G, LUS10012946.G, LUS10002041.G, LUS10037588.G, LUS10035793.G, LUS10034980.G, LUS10015485.G
   enzyme: glucokinase, encoded by LUS10011584.G
   follows step 1
5. α-D-glucopyranose 1-phosphate <=> D-glucopyranose 6-phosphate (EC 5.4.2.2)
   enzyme: phosphoglucomutase, encoded by LUS10040402.G, LUS10027400.G, LUS10003712.G, LUS10021777.G, LUS10023518.G, LUS10031669.G, LUS10001596.G, LUS10034595.G, LUS10015835.G

Genes (26): LUS10036662.G, LUS10033116.G, LUS10037367.G, LUS10019038.G, LUS10024336.G, LUS10025815.G, LUS10005019.G, LUS10019962.G, LUS10011584.G, LUS10006843.G, LUS10038287.G, LUS10012946.G, LUS10002041.G, LUS10037588.G, LUS10035793.G, LUS10034980.G, LUS10015485.G, LUS10040402.G, LUS10027400.G, LUS10003712.G, LUS10021777.G, LUS10023518.G, LUS10031669.G, LUS10001596.G, LUS10034595.G, LUS10015835.G

The pathway described above is: glucose and glucose-1-phosphate degradation

Identifier: GLUCOSE1PMETAB-PWY
Pathway class: Sugar Degradation
Linked pathways: α-D-glucopyranose 1-phosphate -> glycogen degradation I -> D-galactose degradation I (Leloir pathway)
Evidence in the reference record: experimental

Summary (from the reference record of this pathway):
General Background

It is well known that Escherichia coli can use glucose as a sole source of carbon and energy. The D isomer of glucose is widely found in nature and the β-D-glucopyranose anomer is predominant in aqueous solution [Franks87]. Exogenous β-D-glucopyranose enters the cell through outer membrane porins and is then actively transported into the cell via the inner membrane phosphotransferase system (PTS) which transforms it into β-D-glucose 6-phosphate as it crosses the cell membrane. β-D-glucose 6-phosphate is also produced biosynthetically during gluconeogenesis. β-D-glucose 6-phosphate is one of the basic precursor metabolites for biosynthetic pathways. It is also a substrate for the central degradative pathways glycolysis and the pentose phosphate cycle.

Escherichia coli can also grow on exogenously supplied glucose-1-phosphate (minimal medium containing glucose 1-phosphate) as sole carbon source [PMID 1648777]. Endogenous α-D-glucopyranose 1-phosphate is an intermediate in the metabolism of glycogen and D-galactose. It is a building block for the sugar nucleotide UDP-α-D-glucose, which is used in some biosynthetic pathways. Reviewed by Mayer, C. and W. Boos in [ECOSAL] (see below).

About This Pathway

The dashed line connecting D-glucose with β-D-glucopyranose is meant to show that the pathway is possible, but incompletely defined. The anomeric form (α or β) of the D-glucose product of EC 3.1.3.10 is not specified by the EC and it was not found in the literature for the indicated phosphatases. However, if α-D-glucopyranose is produced, it may either spontaneously convert to β-D-glucopyranose, or Escherichia coli aldose-1-epimerase (mutarotase, EC 5.1.3.3) could convert it to β-D-glucopyranose [PMID 7966338] and in [PMID 4711601].

Substrates β-D-glucopyranose and α-D-glucopyranose 1-phosphate may be derived from exogenous sources, or endogenously produced, as indicated by the input pathway links. In general, the ability to utilize sugars and their modes of utilization are strain-dependent in Escherichia coli.

Exogenous β-D-glucopyranose uptake via the PTS curbs the utilization of other exogenous sugars, which is known as the glucose effect. This effect is lost if β-D-glucopyranose becomes limiting. Under these conditions β-D-glucopyranose can also enter the cell without phosphorylation, via outer membrane porins and the Mgl ABC transporter (not shown).

Endogenous β-D-glucopyranose can be produced by pathways for the degradation of glucose-containing disaccharides such as maltose (see pathway glycogen degradation I) α,α-trehalose, α-lactose and melibiose, as shown in the pathway links. In contrast to exogenous β-D-glucopyranose which is phosphorylated by the PTS, endogenous β-D-glucopyranose is phosphorylated by glucokinase before entering central metabolism, as shown in the pathway links (in [PMID 9023215]). More recently, a role for glucokinase and glucose in a complex regulatory mechanism for maltose utilization involving Glk, MalT, Mlc and PtsG has been proposed [PMID 19028900].

It is possible that high levels of β-D-glucopyranose could accumulate inside the cell under certain conditions. It has been shown that the maltose acetyltransferase product of gene maa efficiently acetylates both maltose and β-D-glucopyranose (not shown). Evidence suggests that acetylation could be a detoxification mechanism in which acetylated β-D-glucopyranose diffuses from the cell [PMID 7012137, 1856235].

There is evidence that β-D-glucopyranose can be oxidized to D-glucono-1,5-lactone (glucono-δ-lactone) by inner membrane glucose dehydrogenase. However, the fate of the D-glucono-1,5-lactone remains unclear. It has been reported that membrane vesicles from glucose-grown Escherichia coli oxidized glucose to gluconate in the presence of pyrroloquinoline quinone, a cofactor for glucose dehydrogenase [PMID 3926746]. A gluconolactonase (EC 3.1.1.17) has been partially characterized in Escherichia coli, but its D-gluconate product was not specifically identified [PMID 4625870] and no gene encoding this enzyme has been identified. D-gluconate can be degraded by a glucose utilization pathway that was described early [PMID 14882337], as shown in the pathway link. In addition, more recent work suggested possible excretion of D-gluconate although this compound was not specifically identified [PMID 20215780].

α-D-glucopyranose 1-phosphate is reversibly converted by phosphoglucomutase to α-D-glucose 6-phosphate. α-D-glucopyranose 1-phosphate is used in glycogen biosynthesis (see glycogen biosynthesis I (from ADP-D-Glucose)) and is produced during glycogen degradation (see glycogen degradation I). α-D-glucose 6-phosphate may spontaneously convert to β-D-glucose 6-phosphate in the physiological pH range [PMID 14275652]. In addition, a glucose-6-phosphate 1-epimerase had been identified in Escherichia coli ATCC 9637 that could catalyze this production of β-D-glucose 6-phosphate.

Several phosphatases may catalyze the production of D-glucose (anomeric form unspecified) from α-D-glucopyranose 1-phosphate. The product of gene agp is a periplasmic enzyme that scavenges glucose and allows Escherichia coli to grow with glucose-1-phosphate as sole carbon source [PMID 1648777] and in [PMID 12782623].

Reviewed in Mayer, C. and W. Boos (2005) "Hexose/Pentose and Hexitol/Pentitol Metabolism." EcoSal module 3.4.1 [ECOSAL].
